EMBL GEMs Borrelia burgdorferi B31: Cell Envelope Biosynthesis
Organism: Borrelia burgdorferi B31
21 reactions and 12 genes.
The model file names no subsystems; reactions are grouped by the subsystem or pathway that their identifiers have in BiGG, VMH, KEGG or MetaCyc, so a group may be only a fragment of its pathway.

1. Acyl-[acyl-carrier-protein] synthetase  (n-C16:0) (AACPS3), EC 6.2.1.20
   Acyl carrier protein + ATP + Hexadecanoate (n-C16:0) -> AMP + Palmitoyl-ACP (n-C16:0ACP) + Diphosphate  (cytosol)

2. D-alanine-D-alanine ligase (reversible) (ALAALAr), EC 6.3.2.4
   2 D-Alanine + ATP <-> ADP + D-Alanyl-D-alanine + H+ + Phosphate  (cytosol)
   Genes: NP_212334.2

3. UDP-N-acetylmuramoyl-L-alanyl-D-glutamyl-meso-2,6-diaminopimeloyl-D-alanyl-D-alanine synthetase (UGMDDS), EC 6.3.2.10
   D-Alanyl-D-alanine + ATP + UDP-N-acetylmuramoyl-L-alanyl-D-gamma-glutamyl-meso-2,6-diaminopimelate -> ADP + H+ + Phosphate + UDP-N-acetylmuramoyl-L-alanyl-D-glutamyl-meso-2,6-diaminopimeloyl-D-alanyl-D-alanine  (cytosol)
   Genes: NP_212438.1

4. Phospho-N-acetylmuramoyl-pentapeptide-transferase (meso-2,6-diaminopimelate) (PAPPT3), EC 2.7.8.13
   Undecaprenyl phosphate + UDP-N-acetylmuramoyl-L-alanyl-D-glutamyl-meso-2,6-diaminopimeloyl-D-alanyl-D-alanine -> Undecaprenyl-diphospho-N-acetylmuramoyl-L-alanyl-D-glutamyl-meso-2,6-diaminopimeloyl-D-alanyl-D-alanine + UMP  (cytosol)
   Genes: NP_212437.1

5. UDP-N-acetylglucosamine-N-acetylmuramyl-(pentapeptide)pyrophosphoryl-undecaprenol N-acetylglucosamine transferase (UAGPT3), EC 2.4.1.227
   UDP-N-acetyl-D-glucosamine + Undecaprenyl-diphospho-N-acetylmuramoyl-L-alanyl-D-glutamyl-meso-2,6-diaminopimeloyl-D-alanyl-D-alanine -> H+ + Undecaprenyl-diphospho-N-acetylmuramoyl-(N-acetylglucosamine)-L-ala-D-glu-meso-2,6-diaminopimeloyl-D-ala-D-ala + UDP  (cytosol)
   Genes: NP_212901.1

6. PBP substrate translocator (UAAGMDt)
   Undecaprenyl-diphospho-N-acetylmuramoyl-(N-acetylglucosamine)-L-ala-D-glu-meso-2,6-diaminopimeloyl-D-ala-D-ala [cytosol] <-> Undecaprenyl-diphospho-N-acetylmuramoyl-(N-acetylglucosamine)-L-ala-D-glu-meso-2,6-diaminopimeloyl-D-ala-D-ala [extracellular space]

7. Fatty-acid-CoA thioesterase (hexadecenoate) (FACOAE161)
   H2O + Hexadecenoyl-CoA (n-C16:1CoA) -> CoA + H+ + Hexadecenoate (n-C16:1)  (cytosol)

8. Fatty-acid-CoA thioesterase (octadecenoate) (FACOAE181)
   H2O + Octadecenoyl-CoA (n-C18:1CoA) -> CoA + H+ + Octadecenoate (n-C18:1)  (cytosol)

9. Fatty-acid-CoA ligase (tetradecenoate transport via vectoral Co-A coupling) (FACOAL141t2pp)
   ATP [cytosol] + CoA [cytosol] + H+ [periplasm] + Tetradecenoate (n-C14:1) [periplasm] -> AMP [cytosol] + H+ [cytosol] + Diphosphate [cytosol] + Tetradecenoyl-CoA (n-C14:1CoA) [cytosol]

10. Fatty-acid-CoA ligase (hexanoate transport via vectoral Co-A coupling) (FACOAL60t2pp)
   ATP [cytosol] + CoA [cytosol] + H+ [periplasm] + Hexanoate (n-C6:0) [periplasm] -> AMP [cytosol] + H+ [cytosol] + Hexanoyl-CoA (n-C6:0CoA) [cytosol] + Diphosphate [cytosol]

11. Glucosamine-1-phosphate N-acetyltransferase (G1PACT), EC 2.3.1.157
   Acetyl-CoA + D-Glucosamine 1-phosphate -> N-Acetyl-D-glucosamine 1-phosphate + CoA + H+  (cytosol)

12. UDP-N-acetylglucosamine diphosphorylase (UAGDP), EC 2.7.7.23
   N-Acetyl-D-glucosamine 1-phosphate + H+ + UTP -> Diphosphate + UDP-N-acetyl-D-glucosamine  (cytosol)

13. UDP-N-acetylglucosamine 1-carboxyvinyltransferase (UAGCVT), EC 2.5.1.7
   Phosphoenolpyruvate + UDP-N-acetyl-D-glucosamine -> Phosphate + UDP-N-acetyl-3-O-(1-carboxyvinyl)-D-glucosamine  (cytosol)
   Genes: NP_212606.2

14. UDP-N-acetylenolpyruvoylglucosamine reductase (UAPGR), EC 1.3.1.98
   H+ + NADPH + UDP-N-acetyl-3-O-(1-carboxyvinyl)-D-glucosamine -> NADP+ + UDP-N-acetylmuramate  (cytosol)
   Genes: NP_212732.1

15. UDP-N-acetylmuramoyl-L-alanine synthetase (UAMAS), EC 6.3.2.8
   L-Alanine + ATP + UDP-N-acetylmuramate -> ADP + H+ + Phosphate + UDP-N-acetylmuramoyl-L-alanine  (cytosol)
   Genes: NP_212951.1

16. UDP-N-acetylmuramoyl-L-alanyl-D-glutamate synthetase (UAMAGS), EC 6.3.2.9
   ATP + D-Glutamate + UDP-N-acetylmuramoyl-L-alanine -> ADP + H+ + Phosphate + UDP-N-acetylmuramoyl-L-alanyl-D-glutamate  (cytosol)
   Genes: NP_212719.1

17. UDP-N-acetylmuramoyl-L-alanyl-D-glutamyl-meso-2,6-diaminopimelate synthetase (UAAGDS), EC 6.3.2.13
   Meso-2,6-Diaminoheptanedioate + ATP + UDP-N-acetylmuramoyl-L-alanyl-D-glutamate -> ADP + H+ + Phosphate + UDP-N-acetylmuramoyl-L-alanyl-D-gamma-glutamyl-meso-2,6-diaminopimelate  (cytosol)
   Genes: NP_212335.1

18. Glutamate racemase (GLUR), EC 5.1.1.3
   D-Glutamate <-> L-Glutamate  (cytosol)
   Genes: NP_212234.1

19. Phosphoglucosamine mutase (PGAMT), EC 5.4.2.10
   D-Glucosamine 1-phosphate <-> D-Glucosamine 6-phosphate  (cytosol)
   Genes: NP_212138.2

20. Undecaprenyl-diphosphatase (UDCPDP)
   H2O + Undecaprenyl diphosphate -> H+ + Phosphate + Undecaprenyl phosphate  (cytosol)
   Genes: NP_212392.1

21. Undecaprenyl-diphosphatase (periplasm) (UDCPDPex)
   H2O + Undecaprenyl diphosphate -> H+ + Phosphate + Undecaprenyl phosphate  (extracellular space)
   Genes: NP_212392.1